Organism: Theileria annulata. Proteins placed by automatic annotation (unreviewed entries).

Member: cytochrome-c oxidase (EC 7.1.1.9). Genes: coxI (I6ZTL4)
  4 Fe(II)-[cytochrome c] + O2 + 8 H(+)(in) = 4 Fe(III)-[cytochrome c] + 2 H2O + 4 H(+)(out) [RHEA:11436]

Pathway: oxidative phosphorylation (energy metabolism) in Theileria annulata.
